One subsystem of EMBL GEMs Xylanimonas cellulosilytica DSM 15894, a genome-scale metabolic model of Xylanimonas cellulosilytica DSM 15894: 8 reactions and 14 genes.
The model file names no subsystems; reactions are grouped by the subsystem or pathway that their identifiers have in BiGG, VMH, KEGG or MetaCyc, so a group may be only a fragment of its pathway.

1. Alanyl aminopeptidase (cys-gly), EC 3.4.13.18
   Cys-Gly + H2O -> L-Cysteine + Glycine  (cytosol)
   Genes: WP_012877875.1 or WP_012878790.1

2. Sulfate adenyltransferase, EC 2.7.7.4
   ATP + GTP + H2O + Sulfate -> Adenosine 5'-phosphosulfate + GDP + Phosphate + Diphosphate  (cytosol)
   Genes: WP_012877408.1 or (WP_012877496.1 and WP_050758397.1)

3. Adenylyl-sulfate kinase, EC 2.7.1.25
   Adenosine 5'-phosphosulfate + ATP -> ADP + H+ + 3'-Phosphoadenylyl sulfate  (cytosol)
   Genes: WP_012879609.1 or (WP_012877496.1 and WP_050758397.1)

4. Phosphoadenylyl-sulfate reductase (thioredoxin), EC 1.8.4.8
   3'-Phosphoadenylyl sulfate + Reduced thioredoxin -> 2 H+ + Adenosine 3',5'-bisphosphate + Sulfite + Oxidized thioredoxin  (cytosol)
   Genes: WP_012877498.1 or WP_012879179.1 or WP_012880108.1 or WP_012880132.1 or (WP_012877838.1 and WP_012880132.1) or (WP_012880108.1 and WP_012880132.1)

5. 3',5'-bisphosphate nucleotidase, EC 3.1.3.7
   H2O + Adenosine 3',5'-bisphosphate -> AMP + Phosphate  (cytosol)

6. Serine O-acetyltransferase, EC 2.3.1.30
   Acetyl-CoA + L-Serine <-> O-Acetyl-L-serine + Coenzyme A  (cytosol)
   Genes: WP_012877883.1

7. Cysteine synthase, EC 2.5.1.65
   O-Acetyl-L-serine + Hydrogen sulfide -> Acetate + L-Cysteine + H+  (cytosol)
   Genes: WP_012877884.1

8. O-acetyl-L-serine sulfhydrylase, EC 2.5.1.47
   O-Acetyl-L-serine + Thiosulfate -> Acetate + S-Sulfo-L-cysteine  (cytosol)
   Genes: WP_012879219.1

Subsystem: Cysteine Metabolism